# beta-Lactam resistance - Snodgrassella alvi
KEGG pathway salv01501
Organism: Snodgrassella alvi (Prokaryotes > Bacteria > Betaproteobacteria > Snodgrassella)
Derived from the reference map by orthology, which does not show that the pathway is active here.
Only part of this genome's gene assignments is listed here.
Class: Human Diseases > Drug resistance: antimicrobial

The beta-lactam antibiotics are the most widely used group of antibiotics, which exert their effect by interfering with the structural crosslinking of peptidoglycans in bacterial cell walls. Over the past decades, a rapid increase in the number of beta-lactam-resistant clinical isolates is observed. Bacterial resistance to beta-lactam antibiotics can be achieved by any of the following strategies: producing inactivating enzymes called beta-lactamases, altering the beta-lactam targets of penicillin-binding proteins (PBPs), reducing transport of beta-lactams into the periplasmic space via changes in porins, and using the mechanisms for exclusion of beta-lactams by way of efflux pumps. Resistance may result from intrinsic properties of organisms, through gene mutations, and through plasmid- and transposon-specified genes.

[Interactions and regulation (reference wiring, genes placed by orthology)]
  SALWKB2_1758 [porB] activates beta-Lactam antibiotics.
  beta-Lactam antibiotics inhibits SALWKB2_1458 [mrcA], SALWKB2_1107 [mrdA], SALWKB2_1678 [ftsI] and the complex of SALWKB2_0176 [acrB] + SALWKB2_0175 [acrA] + SALWKB2_1425 [tolC] group (SALWKB2_1425 [tolC], SALWKB2_0177 [oprM], SALWKB2_0294 [oprM], SALWKB2_0880 [oprM]).
  beta-Lactam antibiotics indirectly activates SALWKB2_1530 [ampG]/SALWKB2_2128 [ampG].
  SALWKB2_1530 [ampG]/SALWKB2_2128 [ampG] indirectly activates SALWKB2_0676 [nagZ].

[Genes]
  SALWKB2_0676: Beta N-acetyl-glucosaminidase [K01207; EC 3.2.1.52]
  SALWKB2_0175: RND efflux system, membrane fusion protein CmeA [K03585]
  SALWKB2_1678: Cell division protein FtsI [Peptidoglycan synthetase] [K03587; EC 3.4.16.4]
  SALWKB2_1458: Multimodular transpeptidase-transglycosylase [K05366; EC 2.4.99.28, 3.4.16.4]
  SALWKB2_1107: Penicillin-binding protein 2 (PBP-2) [K05515; EC 3.4.16.4]
  SALWKB2_1530: putative transporter (MFS superfamily) [K08218]
  SALWKB2_2128: AmpG permease [K08218]
  SALWKB2_1425: Type I secretion outer membrane protein, TolC precursor [K12340]
  SALWKB2_1758: porin precursor [K18133]
  SALWKB2_0176: RND efflux system, inner membrane transporter CmeB [K18138]
  SALWKB2_0177: RND efflux system, outer membrane lipoprotein CmeC [K18139]
  SALWKB2_0294: Outer membrane component of tripartite multidrug resistance system [K18139]
  SALWKB2_0880: type I secretion outer membrane protein [K18139]
  SALWKB2_2199: RtcB-like protein [K18148]

[Related pathways]
  Peptidoglycan biosynthesis
